Pentose phosphate pathway in Bacillus kwashiorkori SIT6
Subsystem of AGORA2 Bacillus kwashiorkori SIT6, a genome-scale metabolic model of Bacillus kwashiorkori SIT6, version 2.01. It holds 14 reactions and 11 genes.

1. beta-D-Glucose-6-phosphateNADP+ 1-oxoreductase, EC 1.1.1.49
   beta-D-glucose 6-phosphate + Nicotinamide adenine dinucleotide phosphate <=> 6-phospho-D-glucono-1,5-lactone + proton + Nicotinamide adenine dinucleotide phosphate - reduced  (cytosol)
   Genes: BN1242_RS11590

2. 6-Phosphogluconolactonase, EC 3.1.1.31
   6-phospho-D-glucono-1,5-lactone + Water => 6-Phospho-D-gluconate + proton  (cytosol)
   Genes: BN1242_RS05340

3. Phosphogluconate Dehydrogenase, EC 1.1.1.351, 1.1.1.44
   6-Phospho-D-gluconate + Nicotinamide adenine dinucleotide phosphate => Carbon dioxide + Nicotinamide adenine dinucleotide phosphate - reduced + D-ribulose 5-phosphate(2-)  (cytosol)
   Genes: BN1242_RS11585

4. Ribose-5-Phosphate Isomerase, EC 5.3.1.6
   alpha-D-Ribose 5-phosphate <=> D-ribulose 5-phosphate(2-)  (cytosol)
   Genes: BN1242_RS03870

5. phosphogluconate dehydrogenase, NAD-dependent
   6-Phospho-D-gluconate + Nicotinamide adenine dinucleotide => Carbon dioxide + Nicotinamide adenine dinucleotide - reduced + D-ribulose 5-phosphate(2-)  (cytosol)
   Genes: BN1242_RS11585

6. glucose 6-phosphate dehydrogenase
   D-Glucose 6-phosphate + Nicotinamide adenine dinucleotide phosphate => 6-phospho-D-glucono-1,5-lactone + proton + Nicotinamide adenine dinucleotide phosphate - reduced  (cytosol)
   Genes: BN1242_RS11590

7. gluconokinase, EC 2.7.1.12
   ATP + D-gluconate => 6-Phospho-D-gluconate + ADP + proton  (cytosol)
   Genes: BN1242_RS00655

8. ATPSedoheptulose 7-phosphate 1-phosphotransferase, EC 2.7.1.11
   ATP + Sedoheptulose 7-phosphate => ADP + proton + Sedoheptulose 1,7-bisphosphate  (cytosol)
   Genes: BN1242_RS09950

9. Sedoheptulose 1,7-bisphosphate D-glyceraldehyde-3-phosphate-lyase, EC 4.1.2.13
   Sedoheptulose 1,7-bisphosphate <=> Dihydroxyacetone phosphate + D-Erythrose 4-phosphate  (cytosol)
   Genes: BN1242_RS03795

10. Transaldolase, EC 2.2.1.2
   Glyceraldehyde 3-phosphate + Sedoheptulose 7-phosphate <=> D-Erythrose 4-phosphate + D-Fructose 6-phosphate  (cytosol)
   Genes: BN1242_RS03800

11. Phosphopentomutase, EC 5.4.2.-, 5.4.2.2, 5.4.2.7
   alpha-D-Ribose 1-phosphate <=> alpha-D-Ribose 5-phosphate  (cytosol)
   Genes: BN1242_RS11735

12. Phosphoribosylpyrophosphate Synthetase, EC 2.7.6.1
   ATP + alpha-D-Ribose 5-phosphate <=> AMP + proton + 5-Phospho-alpha-D-ribose 1-diphosphate  (cytosol)
   Genes: BN1242_RS00925

13. 2-Deoxy-D-Ribose 1-Phosphate 1, 5-Phosphomutase Ec:5.4.2.7
   2-Deoxy-D-ribose 1-phosphate <=> 2-deoxy-D-ribose 5-phosphate(2-)  (cytosol)
   Genes: BN1242_RS11735

14. 2-Deoxy-D-ribose-5-phosphate acetaldehyde-lyase, EC 4.1.2.4
   2-deoxy-D-ribose 5-phosphate(2-) <=> Acetaldehyde + Glyceraldehyde 3-phosphate  (cytosol)
   Genes: BN1242_RS10925